A KEGG organism pathway
Organism: Sciurus carolinensis (gray squirrel) (Eukaryotes > Animals > Mammals > Rodents)
Genes are placed on KEGG's reference pathway by orthology. The organism may not use every step.

## Interactions and regulation (reference wiring, genes placed by orthology)
Key: -> activation, -| inhibition, => induced expression, =| repressed expression, --- binding, -+- dissociation, ..> indirect effect, -/- lost interaction, ... state change.
Cortisol -> 124995063 [NR3C2]
124995063 [NR3C2] => Scnn1a/Scnn1b/Scnn1g; 124988613 [SGK1]; Kras/124991017 [KRAS]; Fxyd4; Atp1a3 group (Atp1a3, Atp1a1, Atp1b1, Atp1b4, Atp1b2, Atp1b3, Fxyd2, 124979517 [ATP1A])
124988613 [SGK1] -> Kcnj1
124988613 [SGK1] -| Nedd4l (phosphorylation)
Nedd4l ubiquitinates Scnn1a/Scnn1b/Scnn1g
Kras/124991017 [KRAS] -> Pik3r2 group (Pik3r2, Pik3r1, Pik3cd, Pik3cb, Pik3ca) (indirect effect)
Pik3r2 group -> Phosphatidylinositol-3,4,5-trisphosphate
Phosphatidylinositol-3,4,5-trisphosphate -> Pdpk1
Pdpk1 -> 124988613 [SGK1] (phosphorylation)
Aldosterone -> 124995063 [NR3C2]
Sfn --- Nedd4l
Ins -> Insr
Insr -> Irs1
Irs1 -> Pik3r2 group
Igf1 -> Insr

## Genes
Hsd11b2 (124967242): 11-beta-hydroxysteroid dehydrogenase type 2 [K00071; EC 1.1.1.-]
Pik3cd (124963509): phosphatidylinositol 4,5-bisphosphate 3-kinase catalytic subunit delta isoform isoform X1 [K00922; EC 2.7.1.153]
Pik3cb (124993166): phosphatidylinositol 4,5-bisphosphate 3-kinase catalytic subunit beta isoform [K00922; EC 2.7.1.153]
Pik3ca (124993330): phosphatidylinositol 4,5-bisphosphate 3-kinase catalytic subunit alpha isoform [K00922; EC 2.7.1.153]
Fxyd2 (124960527): sodium\/potassium-transporting ATPase subunit gamma-like isoform X1 [K01538]
Atp1a3 (124967385): sodium/potassium-transporting ATPase subunit alpha-3 isoform X1 [K01539; EC 7.2.2.13]
124979517: sodium/potassium-transporting ATPase subunit alpha-2 [K01539; EC 7.2.2.13]
Atp1a1 (124981180): LOW QUALITY PROTEIN: sodium/potassium-transporting ATPase subunit alpha-1-like [K01539; EC 7.2.2.13]
Atp1b1 (124961571): sodium/potassium-transporting ATPase subunit beta [K01540]
Atp1b4 (124972490): sodium/potassium-transporting ATPase subunit beta [K01540]
Atp1b2 (124981128): sodium/potassium-transporting ATPase subunit beta [K01540]
Atp1b3 (124992537): sodium/potassium-transporting ATPase subunit beta [K01540]
Pik3r2 (124968815): phosphatidylinositol 3-kinase regulatory subunit beta [K02649]
Pik3r1 (124986648): phosphatidylinositol 3-kinase regulatory subunit alpha isoform X1 [K02649]
Prkca (124979014): protein kinase C alpha type isoform X1 [K02677; EC 2.7.11.13]
Mapk3 (124970294): mitogen-activated protein kinase 3 [K04371; EC 2.7.11.24]
Mapk1 (124990635): LOW QUALITY PROTEIN: mitogen-activated protein kinase 1-like [K04371; EC 2.7.11.24]
Ins (124960685): insulin [K04526]
Insr (124968393): insulin receptor isoform X1 [K04527; EC 2.7.10.1]
Scnn1a (124984001): amiloride-sensitive sodium channel subunit alpha [K04824]
Scnn1b (124970677): amiloride-sensitive sodium channel subunit beta [K04825]
Scnn1g (124969785): amiloride-sensitive sodium channel subunit gamma [K04827]
Kcnj1 (124960548): ATP-sensitive inward rectifier potassium channel 1 [K04995]
Igf1 (124983128): insulin-like growth factor 1 [K05459]
Pdpk1 (124970168): 3-phosphoinositide-dependent protein kinase 1 isoform X1 [K06276; EC 2.7.11.1]
Sfn (124980974): 14-3-3 protein sigma [K06644]
Kras (124982118): GTPase KRas isoform X1 [K07827]
124991017: GTPase KRas-like [K07827]
124995063: mineralocorticoid receptor [K08555]
124988613: serine/threonine-protein kinase Sgk1 isoform X1 [K13302; EC 2.7.11.1]
Nedd4l (124965447): E3 ubiquitin-protein ligase NEDD4-like isoform X1 [K13305; EC 2.3.2.26]
Nherf2 (124970644): sodium/hydrogen exchange regulatory cofactor NHE-RF2 [K13358]
Fxyd4 (124984953): FXYD domain containing ion transport regulator 4 [K13359]
Irs1 (124979751): insulin receptor substrate 1 [K16172]
Prkcb (124970211): LOW QUALITY PROTEIN: protein kinase C beta type-like [K19662; EC 2.7.11.13]
Prkcg (124967611): protein kinase C gamma type [K19663; EC 2.7.11.13]

The pathway described above: Aldosterone-regulated sodium reabsorption - Sciurus carolinensis (gray squirrel)
KEGG pathway ncar04960
Class: Organismal Systems > Excretory system
